1,6-anhydro-N-acetylmuramate degradation in Acinetobacter indicus CIP 110367

Class: Amino-sugar metabolism. Proteins placed by automatic annotation (unreviewed entries).

Member: anhydro-N-acetylmuramic acid kinase (EC 2.7.1.170). Genes: anmK (P253_03048, V2UAR9)
  1,6-anhydro-N-acetyl-beta-muramate + ATP + H2O = N-acetyl-D-muramate 6-phosphate + ADP + H(+) [RHEA:24952]
